A KEGG organism pathway
Organism: Sulfitobacter donghicola (Prokaryotes > Bacteria > Alphaproteobacteria > Sulfitobacter)
Projected from a reference pathway through KEGG orthologs, so not all of it need apply to this organism.

Reaction sequence 1:
1. Phosphoenolpyruvate + D-Erythrose 4-phosphate => 2-Dehydro-3-deoxy-D-arabino-heptonate 7-phosphate. Phosphoenolpyruvate + D-Erythrose 4-phosphate + H2O <=> 2-Dehydro-3-deoxy-D-arabino-heptonate 7-phosphate + Orthophosphate (R01826, EC 2.5.1.54). Catalysed by 3-deoxy-7-phosphoheptulonate synthase / chorismate mutase: SD1155_10715.
2. 2-Dehydro-3-deoxy-D-arabino-heptonate 7-phosphate => 3-Dehydroquinate. 2-Dehydro-3-deoxy-D-arabino-heptonate 7-phosphate <=> 3-Dehydroquinate + Orthophosphate (R03083, EC 4.2.3.4). Catalysed by 3-dehydroquinate synthase: SD1155_09450.
3. 3-Dehydroquinate <=> 3-Dehydroshikimate. 3-Dehydroquinate <=> 3-Dehydroshikimate + H2O (R03084, EC 4.2.1.10). Catalysed by 3-dehydroquinate dehydratase I: SD1155_06865.
4. 3-Dehydroshikimate <=> Shikimate. Shikimate + NADP+ <=> 3-Dehydroshikimate + NADPH + H+ (R02413, EC 1.1.1.25). Catalysed by shikimate dehydrogenase: aroE (SD1155_10060).
5. Shikimate => Shikimate 3-phosphate. ATP + Shikimate <=> ADP + Shikimate 3-phosphate (R02412, EC 2.7.1.71). Catalysed by shikimate kinase: SD1155_09775.
6. Shikimate 3-phosphate <=> 5-O-(1-Carboxyvinyl)-3-phosphoshikimate. Phosphoenolpyruvate + Shikimate 3-phosphate <=> Orthophosphate + 5-O-(1-Carboxyvinyl)-3-phosphoshikimate (R03460, EC 2.5.1.19). Catalysed by 3-phosphoshikimate 1-carboxyvinyltransferase: aroA (SD1155_09445).
7. 5-O-(1-Carboxyvinyl)-3-phosphoshikimate => Chorismate. 5-O-(1-Carboxyvinyl)-3-phosphoshikimate <=> Chorismate + Orthophosphate (R01714, EC 4.2.3.5). Catalysed by chorismate synthase: SD1155_09455.

Reaction sequence 2:
1. Chorismate => Anthranilate. Chorismate + Ammonia <=> Anthranilate + Pyruvate + H2O (R00985, EC 4.1.3.27). Catalysed by anthranilate synthase component I: SD1155_08990; anthranilate synthase component II: SD1155_08995. Alternatively: Chorismate + L-Glutamine <=> Anthranilate + Pyruvate + L-Glutamate (R00986, EC 4.1.3.27). Catalysed by anthranilate synthase component I: SD1155_08990; anthranilate synthase component II: SD1155_08995.
2. Anthranilate <=> N-(5-Phospho-D-ribosyl)anthranilate. N-(5-Phospho-D-ribosyl)anthranilate + Diphosphate <=> Anthranilate + 5-Phospho-alpha-D-ribose 1-diphosphate (R01073, EC 2.4.2.18). Catalysed by anthranilate phosphoribosyltransferase: trpD (SD1155_09000).
3. N-(5-Phospho-D-ribosyl)anthranilate <=> 1-(2-Carboxyphenylamino)-1-deoxy-D-ribulose 5-phosphate (R03509, EC 5.3.1.24). Catalysed by phosphoribosylanthranilate isomerase: SD1155_09010.
4. 1-(2-Carboxyphenylamino)-1-deoxy-D-ribulose 5-phosphate <=> Indoleglycerol phosphate. 1-(2-Carboxyphenylamino)-1-deoxy-D-ribulose 5-phosphate <=> Indoleglycerol phosphate + CO2 + H2O (R03508, EC 4.1.1.48). Catalysed by indole-3-glycerol phosphate synthase: SD1155_09005.
5. Indoleglycerol phosphate <=> L-Tryptophan. L-Serine + Indoleglycerol phosphate <=> L-Tryptophan + D-Glyceraldehyde 3-phosphate + H2O (R02722, EC 4.2.1.20). Catalysed by tryptophan synthase alpha chain: SD1155_09020; tryptophan synthase beta chain: trpB (SD1155_09015).

Reaction sequence 3:
1. Chorismate <=> Prephenate (R01715, EC 5.4.99.5). Catalysed by chorismate mutase: SD1155_10275; 3-deoxy-7-phosphoheptulonate synthase / chorismate mutase: SD1155_10715.
2. Prephenate => Phenylpyruvate. Prephenate <=> Phenylpyruvate + H2O + CO2 (R01373, EC 4.2.1.51). Catalysed by prephenate dehydratase: SD1155_11595.
3. Phenylpyruvate <=> L-Phenylalanine. L-Phenylalanine + 2-Oxoglutarate <=> Phenylpyruvate + L-Glutamate (R00694, EC 2.6.1.9). Catalysed by histidinol-phosphate aminotransferase: hisC (SD1155_06395).

Reaction sequence 4:
1. Chorismate <=> Prephenate. Reaction R01715 (SD1155_10275, SD1155_10715), as in step 1 of reaction sequence 3.
2. Prephenate <=> 3-(4-Hydroxyphenyl)pyruvate. Prephenate + NAD+ <=> 3-(4-Hydroxyphenyl)pyruvate + CO2 + NADH + H+ (R01728, EC 1.3.1.12). Catalysed by prephenate dehydrogenase: SD1155_08980.
3. 3-(4-Hydroxyphenyl)pyruvate <=> L-Tyrosine. L-Tyrosine + 2-Oxoglutarate <=> 3-(4-Hydroxyphenyl)pyruvate + L-Glutamate (R00734, EC 2.6.1.9). Catalysed by histidinol-phosphate aminotransferase: hisC.

Further reactions:
- L-Arogenate => L-Phenylalanine. L-Arogenate <=> L-Phenylalanine + H2O + CO2 (R00691, EC 4.2.1.51). Catalysed by prephenate dehydratase: SD1155_11595.
- Indoleglycerol phosphate <=> Indole. Indoleglycerol phosphate <=> Indole + D-Glyceraldehyde 3-phosphate (R02340, EC 4.2.1.20). Catalysed by tryptophan synthase alpha chain: SD1155_09020; tryptophan synthase beta chain: trpB.
- Indole => L-Tryptophan. L-Serine + Indole <=> L-Tryptophan + H2O (R00674, EC 4.2.1.20). Catalysed by tryptophan synthase alpha chain: SD1155_09020; tryptophan synthase beta chain: trpB.

Name of this pathway: Phenylalanine, tyrosine and tryptophan biosynthesis - Sulfitobacter donghicola
KEGG pathway sdo00400
Class: Metabolism > Amino acid metabolism

Modules complete in this genome:
- Shikimate pathway, phosphoenolpyruvate + erythrose-4P => chorismate (M00022)
- Tryptophan biosynthesis, chorismate => tryptophan (M00023)
